MapMan bin: Nutrient uptake > nitrogen assimilation > nitrate assimilation > nitrate reductase
Species: Chenopodium quinoa
Database: MapMan bin assignment (MapMan store resource 546)
Identifier: 25.1.3.1
Parent bin: Nutrient uptake > nitrogen assimilation > nitrate assimilation

Genes assigned to this bin (2):
- aur62004699-ra
- aur62023616-ra
